Organism: Calamus simplicifolius
Source: MapMan bin assignment (PLAZA 5.0)

Genes assigned to this bin (12):
CALSI_Maker00001670 CALSI_Maker00002434 CALSI_Maker00013167 CALSI_Maker00023482 CALSI_Maker00026143 CALSI_Maker00026166 CALSI_Maker00027683 CALSI_Maker00029273 CALSI_Maker00029454 CALSI_Maker00038688 CALSI_Maker00045238 CALSI_Maker00045835

MapMan bin: Protein modification > glycosylation > N-linked glycosylation > paucimannosidic N-glycan formation > beta-N-acetylhexosaminidase (HEXO)
Identifier: 18.1.1.7.1
Parent bin: Protein modification > glycosylation > N-linked glycosylation > paucimannosidic N-glycan formation
